Organism: Enterococcus faecalis V583. Proteins placed by automatic annotation (unreviewed entries).

Sub-pathway: S-methyl-5-thio-alpha-D-ribose 1-phosphate from S-methyl-5'-thioadenosine (hydrolase route)
Step 1 of 2: adenosylhomocysteine nucleosidase (EC 3.2.2.9). Genes: pfs (EF_2694, Q830S8)
  5'-deoxyadenosine + H2O = 5-deoxy-D-ribose + adenine [RHEA:29859]

Pathway: L-methionine biosynthesis via salvage pathway (amino-acid biosynthesis) in Enterococcus faecalis V583.
